# Protein translocation > nucleus > nuclear pore complex (NPC) > central subcomplex > nucleoporin (NUP62)

Organism: Cucumis sativus
Source: MapMan bin assignment (MapMan store resource 536)

Genes assigned to this bin (1):
- csav3_6g009050

Identifier: 23.5.1.6.2
Parent bin: Protein translocation > nucleus > nuclear pore complex (NPC) > central subcomplex
